RNA polymerase in Palleronia LCG004

Genome GCF_032931615.1 (Alphaproteobacteria); 6 of 16 orthologous groups present.

- RpoA, DNA-directed RNA polymerase, alpha subunit/40 kD subunit (COG0202): RVY76_RS01645 (WP_317375374.1, 338 aa)
- RpoB, DNA-directed RNA polymerase, beta subunit/140 kD subunit (COG0085): RVY76_RS01470 (WP_317375328.1, 1382 aa)
- RpoC, DNA-directed RNA polymerase, beta' subunit/160 kD subunit (COG0086): RVY76_RS01475 (WP_317375329.1, 1416 aa)
- RpoD, DNA-directed RNA polymerase, sigma subunit (sigma70/sigma32) (COG0568): RVY76_RS04520 (WP_317376147.1, 666 aa), RVY76_RS04615 (WP_317376178.1, 298 aa), RVY76_RS11395 (WP_317374142.1, 292 aa)
- RpoE, DNA-directed RNA polymerase specialized sigma subunit, sigma24 family (COG1595): RVY76_RS09620 (WP_317373665.1, 181 aa), RVY76_RS13335 (WP_317374628.1, 273 aa), RVY76_RS13345 (WP_317374631.1, 186 aa)
- RpoZ, DNA-directed RNA polymerase, subunit K/omega (COG1758): RVY76_RS12050 (WP_317374302.1, 118 aa)
Not found in this genome: RpoE (COG3343), RpoEps (COG5503), RpoF (COG1460), RpoN (COG1508), FliA (COG1191), RPB5 (COG2012), RPB7 (COG1095), RPB9 (COG1594), RPB11 (COG1761), RPC10 (COG1996)
